# Ribosome - Spiroplasma sp. NBRC 100390
KEGG pathway sprn03010
Organism: Spiroplasma sp. NBRC 100390 (Prokaryotes > Bacteria > Mycoplasmatota > Spiroplasma)
Genes are placed on KEGG's reference pathway by orthology. The organism may not use every step.
Class: Genetic Information Processing > Translation

[Genes]
rpsB (S100390_v1c07000): 30S ribosomal protein S2 [K02967]
rpsC (S100390_v1c02110): 30S ribosomal protein S3 [K02982]
rpsD (S100390_v1c08430): 30S ribosomal protein S4 [K02986]
rpsE (S100390_v1c02220): 30S ribosomal protein S5 [K02988]
rpsF (S100390_v1c00220): 30S ribosomal protein S6 [K02990]
rpsG (S100390_v1c00530): 30S ribosomal protein S7 [K02992]
rpsH (S100390_v1c02190): 30S ribosomal protein S8 [K02994]
rpsI (S100390_v1c09970): 30S ribosomal protein S9 [K02996]
rpsJ (S100390_v1c02040): 30S ribosomal protein S10 [K02946]
rpsK (S100390_v1c02280): 30S ribosomal protein S11 [K02948]
rpsL (S100390_v1c00520): 30S ribosomal protein S12 [K02950]
rpsM (S100390_v1c02270): 30S ribosomal protein S13 [K02952]
rpsN (S100390_v1c02180): 30S ribosomal protein S14 [K02954]
rpsO (S100390_v1c06510): 30S ribosomal protein S15 [K02956]
rpsP (S100390_v1c02500): 30S ribosomal protein S16 [K02959]
rpsQ (S100390_v1c02140): 30S ribosomal protein S17 [K02961]
rpsR (S100390_v1c00240): 30S ribosomal protein S18 [K02963]
rpsS (S100390_v1c02090): 30S ribosomal protein S19 [K02965]
rpsT (S100390_v1c01100): 30S ribosomal protein S20 [K02968]
rpsU (S100390_v1c04230): 30S ribosomal protein S21 [K02970]
rplA (S100390_v1c09720): 50S ribosomal protein L1 [K02863]
rplB (S100390_v1c02080): 50S ribosomal protein L2 [K02886]
rplC (S100390_v1c02050): 50S ribosomal protein L3 [K02906]
rplD (S100390_v1c02060): 50S ribosomal protein L4 [K02926]
rplE (S100390_v1c02170): 50S ribosomal protein L5 [K02931]
rplF (S100390_v1c02200): 50S ribosomal protein L6 [K02933]
rplL (S100390_v1c10150): 50S ribosomal protein L7/L12 [K02935]
rplI (S100390_v1c01990): 50S ribosomal protein L9 [K02939]
rplJ (S100390_v1c10160): 50S ribosomal protein L10 [K02864]
rplK (S100390_v1c09730): 50S ribosomal protein L11 [K02867]
rplM (S100390_v1c09980): 50S ribosomal protein L13 [K02871]
rplN (S100390_v1c02150): 50S ribosomal protein L14 [K02874]
rplO (S100390_v1c02230): 50S ribosomal protein L15 [K02876]
rplP (S100390_v1c02120): 50S ribosomal protein L16 [K02878]
rplQ (S100390_v1c02300): 50S ribosomal protein L17 [K02879]
rplR (S100390_v1c02210): 50S ribosomal protein L18 [K02881]
rplS (S100390_v1c02540): 50S ribosomal protein L19 [K02884]
rplT (S100390_v1c06790): 50S ribosomal protein L20 [K02887]
rplU (S100390_v1c03580): 50S ribosomal protein L21 [K02888]
rplV (S100390_v1c02100): 50S ribosomal protein L22 [K02890]
rplW (S100390_v1c02070): 50S ribosomal protein L23 [K02892]
rplX (S100390_v1c02160): 50S ribosomal protein L24 [K02895]
rpmA (S100390_v1c03600): 50S ribosomal protein L27 [K02899]
rpmB (S100390_v1c08520): 50S ribosomal protein L28 [K02902]
rpmE (S100390_v1c00300): 50S ribosomal protein L31 [K02909]
rpmF (S100390_v1c07170): 50S ribosomal protein L32 [K02911]
rpmG (S100390_v1c05550): 50S ribosomal protein L33 [K02913]
rpmH (S100390_v1c10420): 50S ribosomal protein L34 [K02914]
rpmI (S100390_v1c06800): 50S ribosomal protein L35 [K02916]
S100390_v1r010: 16S ribosomal RNA [K01977]
S100390_v1r020: 23S ribosomal RNA [K01980]
S100390_v1r030: 5S ribosomal RNA [K01985]
